Organism: Azospirillum griseum. Proteins placed by automatic annotation (unreviewed entries).

Sub-pathway: isopentenyl diphosphate from 1-deoxy-D-xylulose 5-phosphate
Step 1 of 6: 1-deoxy-D-xylulose-5-phosphate reductoisomerase (EC 1.1.1.267). Genes: dxr (EJ903_03360, A0A3S0I3K5)
  2-C-methyl-D-erythritol 4-phosphate + NADP(+) = 1-deoxy-D-xylulose 5-phosphate + NADPH + H(+) [RHEA:13717]
Step 3 of 6: 4-(cytidine 5'-diphospho)-2-C-methyl-D-erythritol kinase (EC 2.7.1.148). Genes: ispE (EJ903_15895, A0A431VEM0)
  4-CDP-2-C-methyl-D-erythritol + ATP = 4-CDP-2-C-methyl-D-erythritol 2-phosphate + ADP + H(+) [RHEA:18437]
Step 4 of 6: 2-C-methyl-D-erythritol 2,4-cyclodiphosphate synthase (EC 4.6.1.12); 2-C-methyl-D-erythritol 4-phosphate cytidylyltransferase (EC 2.7.7.60). Genes: ispDF (EJ903_02910, A0A431VN46)
  4-CDP-2-C-methyl-D-erythritol 2-phosphate = 2-C-methyl-D-erythritol 2,4-cyclic diphosphate + CMP [RHEA:23864]
  2-C-methyl-D-erythritol 4-phosphate + CTP + H(+) = 4-CDP-2-C-methyl-D-erythritol + diphosphate [RHEA:13429]
Step 5 of 6: (E)-4-hydroxy-3-methylbut-2-enyl-diphosphate synthase (flavodoxin) (EC 1.17.7.3). Genes: ispG (EJ903_12430, A0A3S0IET5)
  (2E)-4-hydroxy-3-methylbut-2-enyl diphosphate + oxidized [flavodoxin] + H2O + 2 H(+) = 2-C-methyl-D-erythritol 2,4-cyclic diphosphate + reduced [flavodoxin] [RHEA:43604]
Step 6 of 6: 4-hydroxy-3-methylbut-2-enyl diphosphate reductase (EC 1.17.7.4). Genes: ispH (EJ903_10340, A0A3S0HXN5)
  isopentenyl diphosphate + 2 oxidized [2Fe-2S]-[ferredoxin] + H2O = (2E)-4-hydroxy-3-methylbut-2-enyl diphosphate + 2 reduced [2Fe-2S]-[ferredoxin] + 2 H(+) [RHEA:24488]
  dimethylallyl diphosphate + 2 oxidized [2Fe-2S]-[ferredoxin] + H2O = (2E)-4-hydroxy-3-methylbut-2-enyl diphosphate + 2 reduced [2Fe-2S]-[ferredoxin] + 2 H(+) [RHEA:24825]

Pathway: isopentenyl diphosphate biosynthesis via DXP pathway (isoprenoid biosynthesis) in Azospirillum griseum.
